Protein homeostasis > protein quality control > ER Quality Control (ERQC) machinery > calnexin/calreticulin chaperone system > alpha-1,2 exomannosidase (MNL)
Punica granatum, MapMan bin assignment (PLAZA 5.0)

Identifier: 19.1.1.1.4
Parent bin: Protein homeostasis > protein quality control > ER Quality Control (ERQC) machinery > calnexin/calreticulin chaperone system

Genes assigned to this bin (2):
- PGR083G1350
- PGR142G3247
